Pathway: D-Amino acid metabolism - Neotabrizicola shimadae
KEGG pathway nsm00470
Organism: Neotabrizicola shimadae (Prokaryotes > Bacteria > Alphaproteobacteria > Neotabrizicola)
Derived from the reference map by orthology, which does not show that the pathway is active here.
Class: Metabolism > Metabolism of other amino acids

[Reactions]
  2,5-Dioxopentanoate => 2-Oxoglutarate. 2,5-Dioxopentanoate + NADP+ + H2O <=> 2-Oxoglutarate + NADPH + H+ (R00264, EC 1.2.1.26). Catalysed by 2,5-dioxopentanoate dehydrogenase: JO391_08215.
  D-Arginine => 5-Guanidino-2-oxopentanoate. D-Arginine + Acceptor + H2O <=> 5-Guanidino-2-oxopentanoate + Ammonia + Reduced acceptor (R11018, EC 1.4.99.6). Catalysed by D-arginine dehydrogenase: JO391_02705.
  D-Ornithine <=> 5-Amino-2-oxopentanoic acid. D-Ornithine + 2-Oxo acid <=> 5-Amino-2-oxopentanoic acid + D-Amino acid (R02459, EC 2.6.1.21). Catalysed by D-alanine transaminase: JO391_12695.
  D-Arginine <=> 5-Guanidino-2-oxopentanoate. D-Arginine + 2-Oxo acid <=> 5-Guanidino-2-oxopentanoate + D-Amino acid (R02924, EC 2.6.1.21). Catalysed by D-alanine transaminase: JO391_12695.
  L-Alanine <=> D-Alanine (R00401, EC 5.1.1.1). Catalysed by alanine racemase: alr (JO391_05165).
  D-Alanine <=> Pyruvate. D-Alanine + 2-Oxoglutarate <=> Pyruvate + D-Glutamate (R01148, EC 2.6.1.21). Catalysed by D-alanine transaminase: JO391_12695.
  D-Alanine => D-Alanyl-D-alanine. ATP + 2 D-Alanine <=> ADP + Orthophosphate + D-Alanyl-D-alanine (R01150, EC 6.3.2.4). Catalysed by D-alanine-D-alanine ligase: JO391_11925.
  D-Alanine <=> Pyruvate. D-Amino acid + Pyruvate <=> 2-Oxo acid + D-Alanine (R01344, EC 2.6.1.21). Catalysed by D-alanine transaminase: JO391_12695.
  L-Aspartate <=> D-Aspartate (R00491, EC 5.1.1.13). Catalysed by aspartate racemase: JO391_06695.
  D-Glutamine => D-Glutamate. D-Glutamine + H2O <=> D-Glutamate + Ammonia (R01579, EC 3.5.1.2). Catalysed by phosphoribosylformylglycinamidine synthase subunit PurQ / glutaminase: purQ (JO391_12910).
  D-Glutamate => UDP-N-acetylmuramoyl-L-alanyl-D-glutamate. ATP + UDP-N-acetylmuramoyl-L-alanine + D-Glutamate <=> ADP + Orthophosphate + UDP-N-acetylmuramoyl-L-alanyl-D-glutamate (R02783, EC 6.3.2.9). Catalysed by UDP-N-acetylmuramoylalanine--D-glutamate ligase: JO391_01930.
  N-Acetyl-D-glutamate <=> N-Acetyl-L-glutamate (R13097, EC 5.1.1.25). Catalysed by L-Ala-D/L-Glu epimerase / N-acetyl-D-glutamate racemase: JO391_12690.
  L-Glutamate <=> D-Glutamate (R00260, EC 5.1.1.3). Catalysed by glutamate racemase: murI (JO391_05420).
  D-Phenylalanine => Phenylpyruvate. D-Phenylalanine + H2O + Quinone <=> Phenylpyruvate + Ammonia + Hydroquinone (R01374, EC 1.4.5.1). Catalysed by D-amino-acid dehydrogenase: JO391_02930.
  D-Phenylalanine <=> Phenylpyruvate. D-Phenylalanine + 2-Oxoglutarate <=> Phenylpyruvate + D-Glutamate (R01582, EC 2.6.1.21). Catalysed by D-alanine transaminase: JO391_12695.
  LL-2,6-Diaminoheptanedioate <=> meso-2,6-Diaminoheptanedioate (R02735, EC 5.1.1.7). Catalysed by diaminopimelate epimerase: JO391_14170.
  meso-2,6-Diaminoheptanedioate => L-Lysine. meso-2,6-Diaminoheptanedioate <=> L-Lysine + CO2 (R00451, EC 4.1.1.20). Catalysed by diaminopimelate decarboxylase: JO391_12630, lysA (JO391_14805).
  D-Lysine => 6-Amino-2-oxohexanoate. D-Lysine + 2-Oxo acid <=> 6-Amino-2-oxohexanoate + D-Amino acid (R02851, EC 2.6.1.21). Catalysed by D-alanine transaminase: JO391_12695.
